A KEGG organism pathway
Organism: Corynebacterium ramonii FRC0011 (Prokaryotes > Bacteria > Actinomycetota > Corynebacterium)
Genes are placed on KEGG's reference pathway by orthology. The organism may not use every step.

Reaction sequence 1:
Step 1: Phosphoenolpyruvate + D-Erythrose 4-phosphate => 2-Dehydro-3-deoxy-D-arabino-heptonate 7-phosphate. Phosphoenolpyruvate + D-Erythrose 4-phosphate + H2O <=> 2-Dehydro-3-deoxy-D-arabino-heptonate 7-phosphate + Orthophosphate (R01826, EC 2.5.1.54). Catalysed by 3-deoxy-7-phosphoheptulonate synthase: aroG (CulFRC11_1503).
Step 2: 2-Dehydro-3-deoxy-D-arabino-heptonate 7-phosphate => 3-Dehydroquinate. 2-Dehydro-3-deoxy-D-arabino-heptonate 7-phosphate <=> 3-Dehydroquinate + Orthophosphate (R03083, EC 4.2.3.4). Catalysed by 3-dehydroquinate synthase: aroB (CulFRC11_1223).
Step 3: 3-Dehydroquinate <=> 3-Dehydroshikimate. 3-Dehydroquinate <=> 3-Dehydroshikimate + H2O (R03084, EC 4.2.1.10). Catalysed by 3-dehydroquinate dehydratase II: aroQ (CulFRC11_1222).
Step 4: 3-Dehydroshikimate <=> Shikimate. Shikimate + NADP+ <=> 3-Dehydroshikimate + NADPH + H+ (R02413, EC 1.1.1.25). Catalysed by shikimate dehydrogenase: aroE1 (CulFRC11_0854).
Step 5: Shikimate => Shikimate 3-phosphate. ATP + Shikimate <=> ADP + Shikimate 3-phosphate (R02412, EC 2.7.1.71). Catalysed by shikimate kinase: aroK (CulFRC11_1224).
Step 6: Shikimate 3-phosphate <=> 5-O-(1-Carboxyvinyl)-3-phosphoshikimate. Phosphoenolpyruvate + Shikimate 3-phosphate <=> Orthophosphate + 5-O-(1-Carboxyvinyl)-3-phosphoshikimate (R03460, EC 2.5.1.19). Catalysed by 3-phosphoshikimate 1-carboxyvinyltransferase: aroA (CulFRC11_0580).
Step 7: 5-O-(1-Carboxyvinyl)-3-phosphoshikimate => Chorismate. 5-O-(1-Carboxyvinyl)-3-phosphoshikimate <=> Chorismate + Orthophosphate (R01714, EC 4.2.3.5). Catalysed by chorismate synthase: aroC (CulFRC11_1225).

Reaction sequence 2:
Step 1: Chorismate => Anthranilate. Chorismate + Ammonia <=> Anthranilate + Pyruvate + H2O (R00985, EC 4.1.3.27). Catalysed by anthranilate synthase component I: trpE (CulFRC11_2183); anthranilate synthase component II: trpG (CulFRC11_2184). Alternatively: Chorismate + L-Glutamine <=> Anthranilate + Pyruvate + L-Glutamate (R00986, EC 4.1.3.27). Catalysed by anthranilate synthase component I: trpE; anthranilate synthase component II: trpG.
Step 2: Anthranilate <=> N-(5-Phospho-D-ribosyl)anthranilate. N-(5-Phospho-D-ribosyl)anthranilate + Diphosphate <=> Anthranilate + 5-Phospho-alpha-D-ribose 1-diphosphate (R01073, EC 2.4.2.18). Catalysed by anthranilate phosphoribosyltransferase: trpD (CulFRC11_2185).
Step 3: N-(5-Phospho-D-ribosyl)anthranilate <=> 1-(2-Carboxyphenylamino)-1-deoxy-D-ribulose 5-phosphate (R03509, EC 5.3.1.24). Catalysed by indole-3-glycerol phosphate synthase / phosphoribosylanthranilate isomerase: trpC (CulFRC11_2186); phosphoribosyl isomerase A: hisA (CulFRC11_1446).
Step 4: 1-(2-Carboxyphenylamino)-1-deoxy-D-ribulose 5-phosphate <=> Indoleglycerol phosphate. 1-(2-Carboxyphenylamino)-1-deoxy-D-ribulose 5-phosphate <=> Indoleglycerol phosphate + CO2 + H2O (R03508, EC 4.1.1.48). Catalysed by indole-3-glycerol phosphate synthase: trpC2 (CulFRC11_1441); indole-3-glycerol phosphate synthase / phosphoribosylanthranilate isomerase: trpC.
Step 5: Indoleglycerol phosphate <=> L-Tryptophan. L-Serine + Indoleglycerol phosphate <=> L-Tryptophan + D-Glyceraldehyde 3-phosphate + H2O (R02722, EC 4.2.1.20). Catalysed by tryptophan synthase alpha chain: trpA (CulFRC11_2189); tryptophan synthase beta chain: trpB (CulFRC11_2188).

Reaction sequence 3:
Step 1: Chorismate <=> Prephenate (R01715, EC 5.4.99.5). Catalysed by chorismate mutase: csm (CulFRC11_0689).
Step 2: Prephenate => Phenylpyruvate. Prephenate <=> Phenylpyruvate + H2O + CO2 (R01373, EC 4.2.1.51). Catalysed by prephenate dehydratase: pheA (CulFRC11_2083).
Step 3: Phenylpyruvate <=> L-Phenylalanine. L-Phenylalanine + 2-Oxoglutarate <=> Phenylpyruvate + L-Glutamate (R00694, EC 2.6.1.9). Catalysed by histidinol-phosphate aminotransferase: pat (CulFRC11_0166), cobC (CulFRC11_1566), hisC (CulFRC11_1451).

Reaction sequence 4:
Step 1: Chorismate <=> Prephenate. Reaction R01715 (csm), as in step 1 of reaction sequence 3.
Step 2: Prephenate <=> 3-(4-Hydroxyphenyl)pyruvate. Prephenate + NAD+ <=> 3-(4-Hydroxyphenyl)pyruvate + CO2 + NADH + H+ (R01728, EC 1.3.1.12). Catalysed by prephenate dehydrogenase: tyrA (CulFRC11_0181).
Step 3: 3-(4-Hydroxyphenyl)pyruvate <=> L-Tyrosine. L-Tyrosine + 2-Oxoglutarate <=> 3-(4-Hydroxyphenyl)pyruvate + L-Glutamate (R00734, EC 2.6.1.9). Catalysed by histidinol-phosphate aminotransferase: pat, cobC, hisC.

Further reactions:
L-Arogenate => L-Phenylalanine. L-Arogenate <=> L-Phenylalanine + H2O + CO2 (R00691, EC 4.2.1.51). Catalysed by prephenate dehydratase: pheA.
Indoleglycerol phosphate <=> Indole. Indoleglycerol phosphate <=> Indole + D-Glyceraldehyde 3-phosphate (R02340, EC 4.2.1.20). Catalysed by tryptophan synthase alpha chain: trpA; tryptophan synthase beta chain: trpB.
Indole => L-Tryptophan. L-Serine + Indole <=> L-Tryptophan + H2O (R00674, EC 4.2.1.20). Catalysed by tryptophan synthase alpha chain: trpA; tryptophan synthase beta chain: trpB.

This pathway is Phenylalanine, tyrosine and tryptophan biosynthesis - Corynebacterium ramonii FRC0011.
KEGG pathway cus00400
Class: Metabolism > Amino acid metabolism

Modules complete in this genome:
Shikimate pathway, phosphoenolpyruvate + erythrose-4P => chorismate (M00022)
Tryptophan biosynthesis, chorismate => tryptophan (M00023)
